# Nucleotide metabolism > purines > GMP biosynthesis

Organism: Glycine max
Source: MapMan bin assignment (MapMan store resource 533)

Nucleotide metabolism > purines > GMP biosynthesis > AMP deaminase activities (11):
glyma.12g142700, glyma.13g071100, glyma.17g015300, glyma.18g127300, LOC100786290, LOC100789965, LOC100791357, LOC100793831, LOC100803676, LOC100812607, LOC102659768

Nucleotide metabolism > purines > GMP biosynthesis > IMP dehydrogenase (IMPDH) (2):
- IMPDH1 (inosine monophosphate dehydrogenase)
- LOC547628 (inosine-5'-monophosphate dehydrogenase)

Nucleotide metabolism > purines > GMP biosynthesis > GMP synthetase (GMPS) (2):
LOC100812448, LOC100794993

Identifier: 6.1.2
Parent bin: Nucleotide metabolism > purines
Child terms with annotated genes: Nucleotide metabolism > purines > GMP biosynthesis > AMP deaminase activities (11); Nucleotide metabolism > purines > GMP biosynthesis > IMP dehydrogenase (IMPDH) (2); Nucleotide metabolism > purines > GMP biosynthesis > GMP synthetase (GMPS) (2)
